EMBL GEMs Coriobacterium glomerans PW2: Glycine and Serine Metabolism
Organism: Coriobacterium glomerans PW2
7 reactions and 9 genes.
The model file names no subsystems; reactions are grouped by the subsystem or pathway that their identifiers have in BiGG, VMH, KEGG or MetaCyc, so a group may be only a fragment of its pathway.

reaction | equation | compartment | EC | gene rule | PMID
Glycine C-acetyltransferase | Acetyl-CoA + Glycine <=> L-2-Amino-3-oxobutanoate + CoA | cytosol | 2.3.1.37 | - | -
Glycerate kinase | ATP + (R)-Glycerate => D-Glycerate 2-phosphate + ADP + H+ | cytosol | 2.7.1.31 | WP_013709186.1 | -
Phosphoglycerate dehydrogenase | 3-Phospho-D-glycerate + NAD+ => 3-Phosphohydroxypyruvate + H+ + NADH | cytosol | 1.1.1.95 | WP_013708193.1 or WP_013708547.1 or WP_013709118.1 or WP_013709389.1 or WP_013709484.1 | -
Phosphoserine transaminase | 3-Phosphohydroxypyruvate + L-Glutamate => 2-Oxoglutarate + O-Phospho-L-serine | cytosol | 2.6.1.52 | - | -
Phosphoserine phosphatase (L-serine) | H2O + O-Phospho-L-serine => Phosphate + L-Serine | cytosol | 3.1.3.3 | WP_013708552.1 | -
L-serine deaminase | L-Serine => Ammonium + Pyruvate | cytosol | 4.3.1.19 | WP_013708933.1 | -
L-threonine dehydrogenase | NAD+ + L-Threonine => L-2-Amino-3-oxobutanoate + H+ + NADH | cytosol | 1.1.1.103 | WP_013709337.1 | -

Genes: WP_013709186.1, WP_013708193.1, WP_013708547.1, WP_013709118.1, WP_013709389.1, WP_013709484.1, WP_013708552.1, WP_013708933.1, WP_013709337.1